Protoheme biosynthesis in Nicotiana attenuata

Class: Porphyrin-containing compound metabolism. Proteins placed by automatic annotation (unreviewed entries).

Sub-pathway: protoheme from protoporphyrin-IX
Step 1 of 1: protoporphyrin ferrochelatase (EC 4.98.1.1). Genes: A4A49_36297 (A0A1J6IAB8), HEMH (A4A49_22544, A0A1J6KCE7)
  heme b + 2 H(+) = protoporphyrin IX + Fe(2+) [RHEA:22584]
